External stimuli response > pathogen > defense mechanisms > defensin activities > defensin (PDF2)
Zostera marina, MapMan bin assignment (PLAZA 5.0)

Identifier: 26.9.3.2.2
Parent bin: External stimuli response > pathogen > defense mechanisms > defensin activities

Genes assigned to this bin (10):
Zosma01g24840, Zosma03g20980, Zosma06g09130, Zosma05g12910, Zosma03g22490, Zosma05g13010, Zosma05g13030, Zosma06g06490, Zosma01g24860, Zosma01g24880
